# Purine metabolism - Shouchella lehensis
KEGG pathway ble00230
Organism: Shouchella lehensis (Prokaryotes > Bacteria > Bacilli > Shouchella)
Genes are placed on KEGG's reference pathway by orthology. The organism may not use every step.
Class: Metabolism > Nucleotide metabolism

## De novo purine biosynthesis, PRPP + glutamine => IMP (module M00048, complete in this genome)
1) 5-Phospho-alpha-D-ribose 1-diphosphate + L-Glutamine => 5-Phosphoribosylamine. 5-Phosphoribosylamine + Diphosphate + L-Glutamate <=> L-Glutamine + 5-Phospho-alpha-D-ribose 1-diphosphate + H2O (R01072, EC 2.4.2.14). Catalysed by amidophosphoribosyltransferase: BleG1_1001.
2) 5-Phosphoribosylamine => 5'-Phosphoribosylglycinamide. ATP + 5-Phosphoribosylamine + Glycine <=> ADP + Orthophosphate + 5'-Phosphoribosylglycinamide (R04144, EC 6.3.4.13). Catalysed by phosphoribosylamine---glycine ligase: BleG1_1005.
3) 5'-Phosphoribosylglycinamide => 5'-Phosphoribosyl-N-formylglycinamide. 10-Formyltetrahydrofolate + 5'-Phosphoribosylglycinamide <=> Tetrahydrofolate + 5'-Phosphoribosyl-N-formylglycinamide (R04325, EC 2.1.2.2). Catalysed by phosphoribosylglycinamide formyltransferase 1: BleG1_1003.
4) 5'-Phosphoribosyl-N-formylglycinamide => 2-(Formamido)-N1-(5'-phosphoribosyl)acetamidine. ATP + 5'-Phosphoribosyl-N-formylglycinamide + L-Glutamine + H2O <=> ADP + Orthophosphate + 2-(Formamido)-N1-(5'-phosphoribosyl)acetamidine + L-Glutamate (R04463, EC 6.3.5.3). Catalysed by phosphoribosylformylglycinamidine synthase subunit PurS: BleG1_0998; phosphoribosylformylglycinamidine synthase subunit PurQ / glutaminase: BleG1_0999; phosphoribosylformylglycinamidine synthase subunit PurL: BleG1_1000.
5) 2-(Formamido)-N1-(5'-phosphoribosyl)acetamidine => Aminoimidazole ribotide. ATP + 2-(Formamido)-N1-(5'-phosphoribosyl)acetamidine <=> ADP + Orthophosphate + Aminoimidazole ribotide (R04208, EC 6.3.3.1). Catalysed by phosphoribosylformylglycinamidine cyclo-ligase: BleG1_1002.
6) Aminoimidazole ribotide => 5-Carboxyamino-1-(5-phospho-D-ribosyl)imidazole. ATP + Aminoimidazole ribotide + HCO3- <=> ADP + Orthophosphate + 5-Carboxyamino-1-(5-phospho-D-ribosyl)imidazole (R07404, EC 6.3.4.18). Catalysed by 5-(carboxyamino)imidazole ribonucleotide synthase: BleG1_0995.
7) 5-Carboxyamino-1-(5-phospho-D-ribosyl)imidazole <=> 1-(5-Phospho-D-ribosyl)-5-amino-4-imidazolecarboxylate (R07405, EC 5.4.99.18). Catalysed by 5-(carboxyamino)imidazole ribonucleotide mutase: BleG1_0994.
8) 1-(5-Phospho-D-ribosyl)-5-amino-4-imidazolecarboxylate <=> 1-(5'-Phosphoribosyl)-5-amino-4-(N-succinocarboxamide)-imidazole. ATP + 1-(5-Phospho-D-ribosyl)-5-amino-4-imidazolecarboxylate + L-Aspartate <=> ADP + Orthophosphate + 1-(5'-Phosphoribosyl)-5-amino-4-(N-succinocarboxamide)-imidazole (R04591, EC 6.3.2.6). Catalysed by phosphoribosylaminoimidazole-succinocarboxamide synthase: BleG1_0997.
9) 1-(5'-Phosphoribosyl)-5-amino-4-(N-succinocarboxamide)-imidazole <=> 1-(5'-Phosphoribosyl)-5-amino-4-imidazolecarboxamide. 1-(5'-Phosphoribosyl)-5-amino-4-(N-succinocarboxamide)-imidazole <=> Fumarate + 1-(5'-Phosphoribosyl)-5-amino-4-imidazolecarboxamide (R04559, EC 4.3.2.2). Catalysed by adenylosuccinate lyase: BleG1_0996.
10) 1-(5'-Phosphoribosyl)-5-amino-4-imidazolecarboxamide => 1-(5'-Phosphoribosyl)-5-formamido-4-imidazolecarboxamide. 10-Formyltetrahydrofolate + 1-(5'-Phosphoribosyl)-5-amino-4-imidazolecarboxamide <=> Tetrahydrofolate + 1-(5'-Phosphoribosyl)-5-formamido-4-imidazolecarboxamide (R04560, EC 2.1.2.3). Catalysed by phosphoribosylaminoimidazolecarboxamide formyltransferase / IMP cyclohydrolase: BleG1_1004.
11) 1-(5'-Phosphoribosyl)-5-formamido-4-imidazolecarboxamide <=> IMP. IMP + H2O <=> 1-(5'-Phosphoribosyl)-5-formamido-4-imidazolecarboxamide (R01127, EC 3.5.4.10). Catalysed by phosphoribosylaminoimidazolecarboxamide formyltransferase / IMP cyclohydrolase: BleG1_1004.

## Guanine ribonucleotide biosynthesis, IMP => GDP,GTP (module M00050, complete in this genome)
1) IMP => Xanthosine 5'-phosphate. IMP + NAD+ + H2O <=> Xanthosine 5'-phosphate + NADH + H+ (R01130, EC 1.1.1.205). Catalysed by IMP dehydrogenase: BleG1_4010.
2) Xanthosine 5'-phosphate => GMP. ATP + Xanthosine 5'-phosphate + Ammonia <=> AMP + Diphosphate + GMP (R01230, EC 6.3.5.2). Catalysed by GMP synthase (glutamine-hydrolysing): BleG1_3107. Alternatively: ATP + Xanthosine 5'-phosphate + L-Glutamine + H2O <=> AMP + Diphosphate + GMP + L-Glutamate (R01231, EC 6.3.5.2). Catalysed by GMP synthase (glutamine-hydrolysing): BleG1_3107.
3) GMP <=> GDP. ATP + GMP <=> ADP + GDP (R00332, EC 2.7.4.8). Catalysed by guanylate kinase: BleG1_2309.
4) GDP <=> GTP. ATP + GDP <=> ADP + GTP (R00330, EC 2.7.4.6). Catalysed by nucleoside-diphosphate kinase: BleG1_2031.

## Adenine ribonucleotide biosynthesis, IMP => ADP,ATP (module M00049, complete in this genome)
1) IMP => N6-(1,2-Dicarboxyethyl)-AMP. GTP + IMP + L-Aspartate <=> GDP + Orthophosphate + N6-(1,2-Dicarboxyethyl)-AMP (R01135, EC 6.3.4.4). Catalysed by adenylosuccinate synthase: BleG1_3974.
2) N6-(1,2-Dicarboxyethyl)-AMP => AMP. N6-(1,2-Dicarboxyethyl)-AMP <=> Fumarate + AMP (R01083, EC 4.3.2.2). Catalysed by adenylosuccinate lyase: BleG1_0996.
3) AMP <=> ADP. ATP + AMP <=> 2 ADP (R00127, EC 2.7.4.3). Catalysed by adenylate kinase: BleG1_0055.
4) ADP <=> ATP. ATP + NDP <=> ADP + Nucleoside triphosphate (R00331, EC 2.7.4.6). Catalysed by nucleoside-diphosphate kinase: BleG1_2031.

## Deoxyribonucleotide biosynthesis, ADP/GDP/CDP/UDP => dATP/dGTP/dCTP/dUTP (module M00053, complete in this genome)
1) ADP => dADP. dADP + Thioredoxin disulfide + H2O <=> Thioredoxin + ADP (R02017, EC 1.17.4.1). Catalysed by ribonucleoside-diphosphate reductase alpha chain: BleG1_3079; ribonucleoside-diphosphate reductase beta chain: BleG1_3080.
2) dADP <=> dATP. ATP + dADP <=> ADP + dATP (R01137, EC 2.7.4.6). Catalysed by nucleoside-diphosphate kinase: BleG1_2031.
3) New starting compound: GDP => dGDP. dGDP + Thioredoxin disulfide + H2O <=> GDP + Thioredoxin (R02019, EC 1.17.4.1). Catalysed by ribonucleoside-diphosphate reductase alpha chain: BleG1_3079; ribonucleoside-diphosphate reductase beta chain: BleG1_3080.
4) dGDP <=> dGTP. ATP + dGDP <=> ADP + dGTP (R01857, EC 2.7.4.6). Catalysed by nucleoside-diphosphate kinase: BleG1_2031.
5) New starting compound: CDP => dCDP. dCDP + Thioredoxin disulfide + H2O <=> Thioredoxin + CDP (R02024, EC 1.17.4.1). Catalysed by ribonucleoside-diphosphate reductase alpha chain: BleG1_3079; ribonucleoside-diphosphate reductase beta chain: BleG1_3080.
6) dCDP => dCTP. ATP + dCDP <=> ADP + dCTP (R02326, EC 2.7.4.6). Catalysed by nucleoside-diphosphate kinase: BleG1_2031.
7) New starting compound: UDP => dUDP. dUDP + Thioredoxin disulfide + H2O <=> Thioredoxin + UDP (R02018, EC 1.17.4.1). Catalysed by ribonucleoside-diphosphate reductase alpha chain: BleG1_3079; ribonucleoside-diphosphate reductase beta chain: BleG1_3080.
8) dUDP => dUTP. ATP + dUDP <=> ADP + dUTP (R02331, EC 2.7.4.6). Catalysed by nucleoside-diphosphate kinase: BleG1_2031.

## Adenine ribonucleotide degradation, AMP => Urate (module M00958, partly present)
1) AMP => IMP. Reaction R00181. No gene is listed for this step.
2) IMP => Inosine. IMP + H2O <=> Inosine + Orthophosphate (R01126, EC 3.1.3.5). Catalysed by 5'-nucleotidase / UDP-sugar diphosphatase: BleG1_0962, BleG1_3371.
3) From the substrate of step 1: AMP => Adenosine. AMP + H2O <=> Adenosine + Orthophosphate (R00183, EC 3.1.3.5). Catalysed by 5'-nucleotidase / UDP-sugar diphosphatase: BleG1_0962, BleG1_3371.
4) Adenosine => Inosine. Adenosine + H2O <=> Inosine + Ammonia (R01560, EC 3.5.4.4). Catalysed by purine-nucleoside/S-methyl-5'-thioadenosine phosphorylase / adenosine deaminase: BleG1_2332.
5) Inosine <=> Hypoxanthine. Inosine + Orthophosphate <=> Hypoxanthine + alpha-D-Ribose 1-phosphate (R01863, EC 2.4.2.1). Catalysed by purine-nucleoside phosphorylase: BleG1_0535; purine-nucleoside phosphorylase: BleG1_3906; purine-nucleoside/S-methyl-5'-thioadenosine phosphorylase / adenosine deaminase: BleG1_2332.
6) Hypoxanthine => Xanthine. Reaction R01768 or R01769. No gene is listed for this step.
7) Xanthine => Urate. Reaction R02103 or R02107. No gene is listed for this step.

## Guanine ribonucleotide degradation, GMP => Urate (module M00959, partly present)
1) GMP => Guanosine. GMP + H2O <=> Guanosine + Orthophosphate (R01227, EC 3.1.3.5). Catalysed by 5'-nucleotidase / UDP-sugar diphosphatase: BleG1_0962, BleG1_3371.
2) Guanosine <=> Guanine. Guanosine + Orthophosphate <=> Guanine + alpha-D-Ribose 1-phosphate (R02147, EC 2.4.2.1). Catalysed by purine-nucleoside phosphorylase: BleG1_0535; purine-nucleoside phosphorylase: BleG1_3906; purine-nucleoside/S-methyl-5'-thioadenosine phosphorylase / adenosine deaminase: BleG1_2332.
3) Guanine => Xanthine. Reaction R01676. No gene is listed for this step.
4) Xanthine => Urate. Reaction R02103 or R02107. No gene is listed for this step.

## Further reactions
- (S)-Allantoin <=> Allantoate. (S)-Allantoin + H2O <=> Allantoate (R02425, EC 3.5.2.5). Catalysed by allantoinase: BleG1_1729.
- D-Ribose 5-phosphate => 5-Phospho-alpha-D-ribose 1-diphosphate. ATP + D-Ribose 5-phosphate <=> AMP + 5-Phospho-alpha-D-ribose 1-diphosphate (R01049, EC 2.7.6.1). Catalysed by ribose-phosphate pyrophosphokinase: BleG1_3096, BleG1_4067.
- 1-(5'-Phosphoribosyl)-5-amino-4-imidazolecarboxamide <=> 5-Amino-4-imidazolecarboxyamide. 1-(5'-Phosphoribosyl)-5-amino-4-imidazolecarboxamide + Diphosphate <=> 5-Amino-4-imidazolecarboxyamide + 5-Phospho-alpha-D-ribose 1-diphosphate (R04378, EC 2.4.2.7). Catalysed by adenine phosphoribosyltransferase: BleG1_1384.
- Adenine => Hypoxanthine. Adenine + H2O <=> Hypoxanthine + Ammonia (R01244, EC 3.5.4.2). Catalysed by adenine deaminase: BleG1_1830, BleG1_1026, BleG1_1028.
- Hypoxanthine => IMP. IMP + Diphosphate <=> Hypoxanthine + 5-Phospho-alpha-D-ribose 1-diphosphate (R01132, EC 2.4.2.8). Catalysed by hypoxanthine phosphoribosyltransferase: BleG1_4092.
- Adenine <=> Deoxyadenosine. Deoxyadenosine + Orthophosphate <=> Adenine + 2-Deoxy-D-ribose 1-phosphate (R02557, EC 2.4.2.1). Catalysed by purine-nucleoside phosphorylase: BleG1_0535; purine-nucleoside phosphorylase: BleG1_3906.
- Deoxyadenosine => dAMP. ATP + Deoxyadenosine <=> ADP + dAMP (R02089, EC 2.7.1.76). Catalysed by deoxyadenosine/deoxycytidine kinase: BleG1_2805.
- dAMP <=> dADP. ATP + dAMP <=> ADP + dADP (R01547, EC 2.7.4.3). Catalysed by adenylate kinase: BleG1_0055.
- dAMP <=> Deoxyadenosine. dAMP + H2O <=> Deoxyadenosine + Orthophosphate (R02088, EC 3.1.3.5). Catalysed by 5'-nucleotidase / UDP-sugar diphosphatase: BleG1_0962, BleG1_3371.
- Deoxyinosine <=> Hypoxanthine. Deoxyinosine + Orthophosphate <=> Hypoxanthine + 2-Deoxy-D-ribose 1-phosphate (R02748, EC 2.4.2.1). Catalysed by purine-nucleoside phosphorylase: BleG1_0535; purine-nucleoside phosphorylase: BleG1_3906.
- AMP <=> Adenine. AMP + Diphosphate <=> Adenine + 5-Phospho-alpha-D-ribose 1-diphosphate (R00190, EC 2.4.2.7). Catalysed by adenine phosphoribosyltransferase: BleG1_1384.
- Inosine => Hypoxanthine. Inosine + H2O <=> Hypoxanthine + D-Ribose (R01770, EC 3.2.2.1). Catalysed by purine nucleosidase: BleG1_3873.
- Adenosine => Adenine. Adenosine + H2O <=> Adenine + D-Ribose (R01245, EC 3.2.2.1). Catalysed by purine nucleosidase: BleG1_3873.
- Adenosine <=> Adenine. Adenosine + Orthophosphate <=> Adenine + alpha-D-Ribose 1-phosphate (R01561, EC 2.4.2.1). Catalysed by purine-nucleoside phosphorylase: BleG1_0535; purine-nucleoside phosphorylase: BleG1_3906; purine-nucleoside/S-methyl-5'-thioadenosine phosphorylase / adenosine deaminase: BleG1_2332.
- Xanthine => Xanthosine 5'-phosphate. Xanthosine 5'-phosphate + Diphosphate <=> Xanthine + 5-Phospho-alpha-D-ribose 1-diphosphate (R02142, EC 2.4.2.22, 2.4.2.8). Catalysed by hypoxanthine phosphoribosyltransferase: BleG1_4092; xanthine phosphoribosyltransferase: BleG1_1267.
- Xanthosine 5'-phosphate => Xanthosine. Xanthosine 5'-phosphate + H2O <=> Xanthosine + Orthophosphate (R02719, EC 3.1.3.5). Catalysed by 5'-nucleotidase / UDP-sugar diphosphatase: BleG1_0962, BleG1_3371.
- Xanthosine => Xanthine. Xanthosine + H2O <=> Xanthine + D-Ribose (R02143, EC 3.2.2.1). Catalysed by purine nucleosidase: BleG1_3873.
- Xanthosine <=> Xanthine. Xanthosine + Orthophosphate <=> Xanthine + alpha-D-Ribose 1-phosphate (R02297, EC 2.4.2.1). Catalysed by purine-nucleoside phosphorylase: BleG1_0535; purine-nucleoside phosphorylase: BleG1_3906.
- Allantoate => (S)-Ureidoglycine. Allantoate + H2O <=> (S)-Ureidoglycine + Ammonia + CO2 (R02423, EC 3.5.3.9). Catalysed by allantoate deiminase: BleG1_1726, BleG1_1793.
- (S)-Ureidoglycine => Glycine + Oxalureate. (S)-Ureidoglycine + Glyoxylate <=> Glycine + Oxalureate (R10908, EC 2.6.1.112). Catalysed by (S)-ureidoglycine---glyoxylate transaminase: BleG1_1725.
- GMP => IMP. IMP + Ammonia + NADP+ <=> GMP + NADPH + H+ (R01134, EC 1.7.1.7). Catalysed by GMP reductase: BleG1_0947.
- Guanosine => Guanine. Guanosine + H2O <=> Guanine + D-Ribose (R01677, EC 3.2.2.1). Catalysed by purine nucleosidase: BleG1_3873.
- Guanine => GMP. GMP + Diphosphate <=> Guanine + 5-Phospho-alpha-D-ribose 1-diphosphate (R01229, EC 2.4.2.22, 2.4.2.8). Catalysed by hypoxanthine phosphoribosyltransferase: BleG1_4092; xanthine phosphoribosyltransferase: BleG1_1267.
- dGTP => dGMP. dGTP + H2O <=> dGMP + Diphosphate (R01855, EC 3.6.1.-). Catalysed by XTP/dITP diphosphohydrolase: BleG1_2643.
- dGMP <=> Deoxyguanosine. dGMP + H2O <=> Deoxyguanosine + Orthophosphate (R01968, EC 3.1.3.5). Catalysed by 5'-nucleotidase / UDP-sugar diphosphatase: BleG1_0962, BleG1_3371.
- Deoxyguanosine <=> dGMP. ATP + Deoxyguanosine <=> ADP + dGMP (R01967, EC 2.7.1.113). Catalysed by deoxyguanosine kinase: BleG1_2804.
- dGMP <=> dGDP. ATP + dGMP <=> ADP + dGDP (R02090, EC 2.7.4.8). Catalysed by guanylate kinase: BleG1_2309.
- N6-Succino-2-amino-2'-deoxyadenylate => dZMP. N6-Succino-2-amino-2'-deoxyadenylate <=> dZMP + Fumarate (R12851, EC 4.3.2.2). Catalysed by adenylosuccinate lyase: BleG1_0996.
- dZMP => dZDP. dZMP + ATP <=> dZDP + ADP (R12852, EC 2.7.4.8). Catalysed by guanylate kinase: BleG1_2309.
- dZDP => dZTP. dZDP + ATP <=> dZTP + ADP (R12853, EC 2.7.4.6). Catalysed by nucleoside-diphosphate kinase: BleG1_2031.
- Deoxyguanosine <=> Guanine. Deoxyguanosine + Orthophosphate <=> Guanine + 2-Deoxy-D-ribose 1-phosphate (R01969, EC 2.4.2.1). Catalysed by purine-nucleoside phosphorylase: BleG1_0535; purine-nucleoside phosphorylase: BleG1_3906.
- GTP => Guanosine 3'-diphosphate 5'-triphosphate. ATP + GTP <=> AMP + Guanosine 3'-diphosphate 5'-triphosphate (R00429, EC 2.7.6.5). Catalysed by GTP diphosphokinase / guanosine-3',5'-bis(diphosphate) 3'-diphosphatase: BleG1_1385; GTP pyrophosphokinase: BleG1_2514, BleG1_3473.
- Guanosine 3'-diphosphate 5'-triphosphate <=> Guanosine 3',5'-bis(diphosphate). Guanosine 3'-diphosphate 5'-triphosphate + H2O <=> Guanosine 3',5'-bis(diphosphate) + Orthophosphate (R03409, EC 3.6.1.11, 3.6.1.40). Catalysed by exopolyphosphatase / guanosine-5'-triphosphate,3'-diphosphate pyrophosphatase: BleG1_3441.
- Guanosine 3',5'-bis(diphosphate) <=> GDP. Guanosine 3',5'-bis(diphosphate) + H2O <=> GDP + Diphosphate (R00336, EC 3.1.7.2). Catalysed by GTP diphosphokinase / guanosine-3',5'-bis(diphosphate) 3'-diphosphatase: BleG1_1385.
- ITP => IDP. ITP + H2O <=> IDP + Orthophosphate (R00719, EC 3.6.1.73). Catalysed by inosine/xanthosine triphosphatase: BleG1_2766.
- IDP <=> ITP. ATP + IDP <=> ADP + ITP (R00722, EC 2.7.4.6). Catalysed by nucleoside-diphosphate kinase: BleG1_2031.
- ITP => IMP. ITP + H2O <=> IMP + Diphosphate (R00720, EC 3.6.1.66). Catalysed by XTP/dITP diphosphohydrolase: BleG1_2643.
- ADP-ribose => D-Ribose 5-phosphate. ADP-ribose + H2O <=> AMP + D-Ribose 5-phosphate (R01054, EC 3.6.1.13, 3.6.1.-). Catalysed by ADP-ribose diphosphatase: BleG1_1593.
- alpha-D-Ribose 1-phosphate <=> D-Ribose 5-phosphate (R01057, EC 5.4.2.2, 5.4.2.7). Catalysed by phosphoglucomutase: BleG1_1313; phosphopentomutase: BleG1_1618.
- XTP => Xanthosine 5'-phosphate. XTP + H2O <=> Xanthosine 5'-phosphate + Diphosphate (R02720, EC 3.6.1.66). Catalysed by XTP/dITP diphosphohydrolase: BleG1_2643.
- dIDP <=> dITP. ATP + dIDP <=> ADP + dITP (R03530, EC 2.7.4.6). Catalysed by nucleoside-diphosphate kinase: BleG1_2031.
- dITP => 2'-Deoxyinosine 5'-phosphate. dITP + H2O <=> 2'-Deoxyinosine 5'-phosphate + Diphosphate (R03531, EC 3.6.1.66). Catalysed by XTP/dITP diphosphohydrolase: BleG1_2643.
- 2',3'-Cyclic AMP => 3'-AMP. 2',3'-Cyclic AMP + H2O <=> 3'-AMP (R03537, EC 3.1.4.16). Catalysed by 2',3'-cyclic-nucleotide 2'-phosphodiesterase: BleG1_2181.
- 2',3'-Cyclic GMP => Guanosine 3'-phosphate. 2',3'-Cyclic GMP + H2O <=> Guanosine 3'-phosphate (R05135, EC 3.1.4.16). Catalysed by 2',3'-cyclic-nucleotide 2'-phosphodiesterase: BleG1_2181.
- Sulfate => Adenylyl sulfate. ATP + Sulfate <=> Diphosphate + Adenylyl sulfate (R00529, EC 2.7.7.4). Catalysed by sulfate adenylyltransferase: BleG1_0794.
- Adenylyl sulfate => 3'-Phosphoadenylyl sulfate. ATP + Adenylyl sulfate <=> ADP + 3'-Phosphoadenylyl sulfate (R00509, EC 2.7.1.25). Catalysed by adenylylsulfate kinase: BleG1_0795.

## Modules complete in this genome
- De novo purine biosynthesis, PRPP + glutamine => IMP (M00048)
- Adenine ribonucleotide biosynthesis, IMP => ADP,ATP (M00049)
- Guanine ribonucleotide biosynthesis, IMP => GDP,GTP (M00050)
- Deoxyribonucleotide biosynthesis, ADP/GDP/CDP/UDP => dATP/dGTP/dCTP/dUTP (M00053)
- PRPP biosynthesis, ribose-5P => PRPP (M00005)
